Cholesterol biosynthesis in Cynoglossus semilaevis

Class: Steroid biosynthesis. Proteins placed by automatic annotation (unreviewed entries).

Member: Delta(14)-sterol reductase (EC 1.3.1.70). Genes: ENSCSEG00000015386.1 (A0A3P8WBU3), ENSCSEG00000018597.1 (A0A3P8WRB8)
  4,4-dimethyl-5alpha-cholesta-8,24-dien-3beta-ol + NADP(+) = 4,4-dimethyl-5alpha-cholesta-8,14,24-trien-3beta-ol + NADPH + H(+) [RHEA:18561]
  5alpha-cholest-8,14-dien-3beta-ol + NADPH + H(+) = 5alpha-cholest-8-en-3beta-ol + NADP(+) [RHEA:46456]
  4,4-dimethyl-8,14-cholestadien-3beta-ol + NADPH + H(+) = 4,4-dimethyl-5alpha-cholest-8-en-3beta-ol + NADP(+) [RHEA:46812]
Member: Delta(14)-sterol reductase (EC 1.3.1.70). Genes: ENSCSEG00000015386.1 (A0A3P8WHK1)
  4,4-dimethyl-5alpha-cholesta-8,24-dien-3beta-ol + NADP(+) = 4,4-dimethyl-5alpha-cholesta-8,14,24-trien-3beta-ol + NADPH + H(+) [RHEA:18561]
  4,4-dimethyl-8,14-cholestadien-3beta-ol + NADPH + H(+) = 4,4-dimethyl-5alpha-cholest-8-en-3beta-ol + NADP(+) [RHEA:46812]
  5alpha-cholest-8,14-dien-3beta-ol + NADPH + H(+) = 5alpha-cholest-8-en-3beta-ol + NADP(+) [RHEA:46456]
Member: diphosphomevalonate decarboxylase (EC 4.1.1.33). Genes: ENSCSEG00000007104.1 (A0A3P8VCX6)
  (R)-5-diphosphomevalonate + ATP = isopentenyl diphosphate + ADP + CO2 + phosphate [RHEA:23732]
Member: 7-dehydrocholesterol reductase (EC 1.3.1.21). Genes: ENSCSEG00000000484.1 (A0A3P8UE45)
  cholesterol + NADP(+) = 7-dehydrocholesterol + NADPH + H(+) [RHEA:23984]
  7-dehydrodesmosterol + NADPH + H(+) = desmosterol + NADP(+) [RHEA:46740]
